Protoporphyrin-IX biosynthesis in Geosporobacter subterraneus DSM 17957

Class: Porphyrin-containing compound metabolism. Proteins placed by automatic annotation (unreviewed entries).

Sub-pathway: 5-aminolevulinate from L-glutamyl-tRNA(Glu)
Step 1 of 2: glutamyl-tRNA reductase (EC 1.2.1.70). Genes: hemA (SAMN02745975_01166, A0A1M6G4V2)
  (S)-4-amino-5-oxopentanoate + tRNA(Glu) + NADP(+) = L-glutamyl-tRNA(Glu) + NADPH + H(+) [RHEA:12344]
Step 2 of 2: glutamate-1-semialdehyde 2,1-aminomutase (EC 5.4.3.8). Genes: hemL (SAMN02745975_01159, A0A1M6G3R3), hemL (SAMN02745975_03116, A0A1M6MWH1)
  (S)-4-amino-5-oxopentanoate = 5-aminolevulinate [RHEA:14265]

Sub-pathway: coproporphyrinogen-III from 5-aminolevulinate
Step 1 of 4: porphobilinogen synthase (EC 4.2.1.24). Genes: SAMN02745975_01160 (A0A1M6G3U2)
  2 5-aminolevulinate = porphobilinogen + 2 H2O + H(+) [RHEA:24064]
